Organism: Evansella cellulosilytica DSM 2522. Proteins placed by automatic annotation (unreviewed entries).

Sub-pathway: heme A from heme O
Step 1 of 1: heme a synthase (EC 1.17.99.9). Genes: ctaA (Bcell_2642, E6TUK9)
  Fe(II)-heme o + 2 A + H2O = Fe(II)-heme a + 2 AH2 [RHEA:63388]

Pathway: heme A biosynthesis (porphyrin-containing compound metabolism) in Evansella cellulosilytica DSM 2522.
